Terpenoid backbone biosynthesis in Chimaeribacter californicus
Subsystem of 2060067.5 (emmamglass/ProbioticsAndWomensHealth), a genome-scale metabolic model of Chimaeribacter californicus. It holds 12 reactions and 13 genes.
The model file names no subsystems; reactions are grouped by the subsystem or pathway that their identifiers have in BiGG, VMH, KEGG or MetaCyc, so a group may be only a fragment of its pathway.
Gene identifiers with a prefix, such as pwa:Pecwa_3356, appear to be sequence matches in KEGG and can belong to other species.

reaction | equation | compartment | EC | gene rule | PMID
rxn19646_c: 1-Deoxy-D-xylulose-5-phosphate isomeroreductase | 2-C-methyl-D-erythritol4-phosphate + NADP <-> NADPH + H+ + 1-deoxy-D-xylulose5-phosphate | cytosol | 1.1.1.267 | pwa:Pecwa_3356 | -
rxn27525_c: Cdp-Me Kinase | 4--cytidine5-diphospho-2-C-methyl-D-erythritol + ATP <-> 2-phospho-4--cytidine5-diphospho-2-C-methyl-D-erythritol + ADP + H+ | cytosol | 2.7.1.148 | sfw:WN53_22980 | -
rxn32619_c: (E)-4-hydroxy-3-methylbut-2-en-1-yl-diphosphate:oxidized ferredoxin | 2-C-methyl-D-erythritol2-4-cyclodiphosphate + 2 H+ + 2 Reducedferredoxin <-> H2O + 1-Hydroxy-2-methyl-2-butenyl 4-diphosphate + 2 Oxidizedferredoxin | cytosol | 1.17.7.1 | raq:Rahaq2_1112 | -
rxn26481_c: (E)-4-hydroxy-3-methylbut-2-en-1-yl diphosphate reductase | 1-Hydroxy-2-methyl-2-butenyl 4-diphosphate + NADH + H+ -> H2O + NAD + DMAPP | cytosol | 1.17.1.2 | sth:STH1670 or sof:NCTC11214_00829 | -
rxn19936_c: Isopentenylpyrophosphate Isomerase | Isopentenyldiphosphate <-> DMAPP | cytosol | 5.3.3.2 | fmr:Fuma_04616 or raq:Rahaq2_4634 or mthi:C7M52_02851 | -
rxn38135_c: (2E,6E)-farnesyl diphosphate synthetase | Isopentenyldiphosphate + DMAPP -> PPi + H+ + Geranyldiphosphate | cytosol | 2.5.1.1 | sfg:AV650_09760 or ege:EM595_0222 | -
rxn38104_c: (2E,6E)-farnesyl diphosphate synthase | Geranyldiphosphate + Isopentenyldiphosphate -> Farnesyldiphosphate + PPi + H+ | cytosol | 2.5.1.10 | sfg:AV650_09760 or ege:EM595_0222 | -
rxn09037_c: (2E,6E)-Farnesyl-Diphosphate:Isopentenyl-Diphosphate Farnesyltranstransferase (Adding 5 Isopentenyl Units) | 5 Isopentenyldiphosphate + Farnesyldiphosphate -> 5 PPi + 5 H+ + Farnesylfarnesylgeraniol | cytosol | 2.5.1.90 | sry:M621_01765 | -
rxn38099_c: Trans,Trans-Farnesyl-Diphosphate:Isopentenyl-Diphosphate Farnesyltranstransferase | Isopentenyldiphosphate + Farnesyldiphosphate -> PPi + H+ + Geranylgeranyl diphosphate | cytosol | 2.5.1.29 | ege:EM595_0222 | -
rxn19956_c: (E)-4-hydroxy-3-methylbut-2-en-1-yl diphosphate reductase | NADPH + H+ + 1-Hydroxy-2-methyl-2-butenyl 4-diphosphate -> H2O + NADP + Isopentenyldiphosphate | cytosol | 1.17.1.2 | sth:STH1670 or sof:NCTC11214_00829 | -
rxn32376_c: Di-Trans,Poly-Cis-Decaprenyl-Diphosphate:Isopentenyl-Diphosphate | trans,trans,cis-Geranylgeranyl diphosphate + 7 Isopentenyldiphosphate -> 7 PPi + 7 H+ + Bactoprenyl diphosphate | cytosol | 2.5.1.31 | smw:SMWW4_v1c39040 | -
rxn28646_c: 2-C-methyl-D-erythritol 2,4-cyclodiphosphate synthase | CMP + 2-C-methyl-D-erythritol2-4-cyclodiphosphate -> 2-phospho-4--cytidine5-diphospho-2-C-methyl-D-erythritol | cytosol | 4.6.1.12 | rox:BV494_20255 | -